S-adenosylmethioninamine biosynthesis in Phragmitibacter flavus

Class: Amine and polyamine biosynthesis. Proteins placed by automatic annotation (unreviewed entries).

Sub-pathway: S-adenosylmethioninamine from S-adenosyl-L-methionine
Step 1 of 1: adenosylmethionine decarboxylase (EC 4.1.1.50). Genes: speD (FEM03_06810, A0A5R8KG25)
  S-adenosyl-L-methionine + H(+) = S-adenosyl 3-(methylsulfanyl)propylamine + CO2 [RHEA:15981]
